Organism: Hansschlegelia quercus. Proteins placed by automatic annotation (unreviewed entries).

Member: glucose-6-phosphate isomerase (EC 5.3.1.9). Genes: pgi (EYR15_00330, A0A4Q9GMI7)
  alpha-D-glucose 6-phosphate = beta-D-fructose 6-phosphate [RHEA:11816]
Member: triose-phosphate isomerase (EC 5.3.1.1). Genes: tpiA (EYR15_05350, A0A4Q9GQH9)
  D-glyceraldehyde 3-phosphate = dihydroxyacetone phosphate [RHEA:18585]
Member: phosphoenolpyruvate carboxykinase (ATP) (EC 4.1.1.49). Genes: EYR15_03025 (A0A4V6MTL6)
  oxaloacetate + ATP = phosphoenolpyruvate + ADP + CO2 [RHEA:18617]
Member: pyruvate carboxylase (EC 6.4.1.1). Genes: pyc (EYR15_01990, A0A4Q9GP29)
  hydrogencarbonate + pyruvate + ATP = oxaloacetate + ADP + phosphate + H(+) [RHEA:20844]

Pathway: gluconeogenesis (carbohydrate biosynthesis) in Hansschlegelia quercus.
